A KEGG organism pathway
Organism: Kaistella antarctica (Prokaryotes > Bacteria > Bacteroidota > Kaistella)
Genes are placed on KEGG's reference pathway by orthology. The organism may not use every step.
Only part of this genome's gene assignments is listed here.

Reaction sequence 1 (genes listed for only part of it):
1) GTP => Formamidopyrimidine nucleoside triphosphate. GTP + H2O <=> Formamidopyrimidine nucleoside triphosphate (R00428, EC 3.5.4.16). Catalysed by GTP cyclohydrolase IA: folE (NCTC13489_01692).
2) Formamidopyrimidine nucleoside triphosphate => 2,5-Diaminopyrimidine nucleoside triphosphate. Formamidopyrimidine nucleoside triphosphate + H2O <=> 2,5-Diaminopyrimidine nucleoside triphosphate + Formate (R05046, EC 3.5.4.16). Catalysed by GTP cyclohydrolase IA: folE.
3) 2,5-Diaminopyrimidine nucleoside triphosphate <=> 2,5-Diamino-6-(5'-triphosphoryl-3',4'-trihydroxy-2'-oxopentyl)-amino-4-oxopyrimidine (R05048, EC 3.5.4.16). Catalysed by GTP cyclohydrolase IA: folE.
4) 2,5-Diamino-6-(5'-triphosphoryl-3',4'-trihydroxy-2'-oxopentyl)-amino-4-oxopyrimidine => 7,8-Dihydroneopterin 3'-triphosphate. 7,8-Dihydroneopterin 3'-triphosphate + H2O <=> 2,5-Diamino-6-(5'-triphosphoryl-3',4'-trihydroxy-2'-oxopentyl)-amino-4-oxopyrimidine (R04639, EC 3.5.4.16). Catalysed by GTP cyclohydrolase IA: folE.
5) 7,8-Dihydroneopterin 3'-triphosphate => Dihydroneopterin phosphate. Reaction R04638.
6) Dihydroneopterin phosphate => 7,8-Dihydroneopterin. Reaction R04621.
7) 7,8-Dihydroneopterin => 6-(Hydroxymethyl)-7,8-dihydropterin. 7,8-Dihydroneopterin <=> Glycolaldehyde + 6-(Hydroxymethyl)-7,8-dihydropterin (R03504, EC 4.1.2.25). Catalysed by 7,8-dihydroneopterin aldolase/epimerase/oxygenase: folB (NCTC13489_01609); dihydroneopterin aldolase / 2-amino-4-hydroxy-6-hydroxymethyldihydropteridine diphosphokinase: sulD (NCTC13489_01276).
8) 6-(Hydroxymethyl)-7,8-dihydropterin => 6-Hydroxymethyl-7,8-dihydropterin diphosphate. ATP + 6-(Hydroxymethyl)-7,8-dihydropterin <=> AMP + 6-Hydroxymethyl-7,8-dihydropterin diphosphate (R03503, EC 2.7.6.3). Catalysed by 2-amino-4-hydroxy-6-hydroxymethyldihydropteridine diphosphokinase: folK (NCTC13489_02663); dihydroneopterin aldolase / 2-amino-4-hydroxy-6-hydroxymethyldihydropteridine diphosphokinase: sulD.
9) From the product of step 7: 6-(Hydroxymethyl)-7,8-dihydropterin => Dihydropteroate. 6-(Hydroxymethyl)-7,8-dihydropterin + 4-Aminobenzoate <=> Dihydropteroate + H2O (R03066, EC 2.5.1.15). Catalysed by dihydropteroate synthase: folP (NCTC13489_00866).
10) From the product of step 8: 6-Hydroxymethyl-7,8-dihydropterin diphosphate => Dihydropteroate. 6-Hydroxymethyl-7,8-dihydropterin diphosphate + 4-Aminobenzoate <=> Diphosphate + Dihydropteroate (R03067, EC 2.5.1.15). Catalysed by dihydropteroate synthase: folP.
11) Dihydropteroate => Dihydrofolate. ATP + Dihydropteroate + L-Glutamate <=> ADP + Orthophosphate + Dihydrofolate (R02237, EC 6.3.2.12, 6.3.2.17). Catalysed by dihydrofolate synthase / folylpolyglutamate synthase: fgs (NCTC13489_02073).
12) Dihydrofolate <=> Tetrahydrofolate. Tetrahydrofolate + NAD+ <=> Dihydrofolate + NADH + H+ (R00936, EC 1.5.1.3). Catalysed by dihydrofolate reductase: dhfrIII (NCTC13489_02647). Alternatively: Tetrahydrofolate + NADP+ <=> Dihydrofolate + NADPH + H+ (R00939, EC 1.5.1.3). Catalysed by dihydrofolate reductase: dhfrIII.

Reaction sequence 2 (genes listed for only part of it):
1) GTP => Formamidopyrimidine nucleoside triphosphate. Reaction R00428 (folE), as in step 1 of reaction sequence 1.
2) Formamidopyrimidine nucleoside triphosphate => 2,5-Diaminopyrimidine nucleoside triphosphate. Reaction R05046 (folE), as in step 2 of reaction sequence 1.
3) 2,5-Diaminopyrimidine nucleoside triphosphate => 2,5-Diamino-6-(5'-triphosphoryl-3',4'-trihydroxy-2'-oxopentyl)-amino-4-oxopyrimidine. Reaction R05048 (folE), as in step 3 of reaction sequence 1.
4) 2,5-Diamino-6-(5'-triphosphoryl-3',4'-trihydroxy-2'-oxopentyl)-amino-4-oxopyrimidine => 7,8-Dihydroneopterin 3'-triphosphate. Reaction R04639 (folE), as in step 4 of reaction sequence 1.
5) 7,8-Dihydroneopterin 3'-triphosphate => 6-Carboxy-5,6,7,8-tetrahydropterin. 7,8-Dihydroneopterin 3'-triphosphate + H2O <=> 6-Carboxy-5,6,7,8-tetrahydropterin + Acetaldehyde + Triphosphate (R09959, EC 4.1.2.50). Catalysed by 6-pyruvoyltetrahydropterin/6-carboxytetrahydropterin synthase: NCTC13489_01192.
6) 6-Carboxy-5,6,7,8-tetrahydropterin => 7-Carboxy-7-carbaguanine. 6-Carboxy-5,6,7,8-tetrahydropterin <=> 7-Carboxy-7-carbaguanine + Ammonia (R10002, EC 4.3.99.3). Catalysed by 7-carboxy-7-deazaguanine synthase: queE (NCTC13489_02346).
7) 7-Carboxy-7-carbaguanine => 7-Cyano-7-carbaguanine. Reaction R09978.
8) 7-Cyano-7-carbaguanine => 7-Aminomethyl-7-carbaguanine. Reaction R07605.

Further reactions:
  GTP => 2,5-Diamino-6-(5-phospho-D-ribosylamino)pyrimidin-4(3H)-one. GTP + 4 H2O <=> Formate + 2,5-Diamino-6-(5-phospho-D-ribosylamino)pyrimidin-4(3H)-one + 2 Orthophosphate (R00425, EC 3.5.4.25). Catalysed by GTP cyclohydrolase II: ribA (NCTC13489_02441); 3,4-dihydroxy 2-butanone 4-phosphate synthase / GTP cyclohydrolase II: ribBA (NCTC13489_01621).
  7,8-Dihydroneopterin 3'-triphosphate => 6-Pyruvoyltetrahydropterin. 7,8-Dihydroneopterin 3'-triphosphate <=> 6-Pyruvoyltetrahydropterin + Triphosphate (R04286, EC 4.2.3.12). Catalysed by 6-pyruvoyltetrahydropterin/6-carboxytetrahydropterin synthase: NCTC13489_01192.
  7,8-Dihydroneopterin => 7,8-Dihydroxanthopterin. 7,8-Dihydroneopterin + Oxygen <=> 7,8-Dihydroxanthopterin + Formate + Glycolaldehyde (R11037, EC 1.13.11.81). Catalysed by 7,8-dihydroneopterin aldolase/epimerase/oxygenase: folB.
  7,8-Dihydroneopterin <=> 7,8-Dihydromonapterin (R11073, EC 5.1.99.8). Catalysed by 7,8-dihydroneopterin aldolase/epimerase/oxygenase: folB.
  Dihydrofolate <=> Folate. Dihydrofolate + NAD+ <=> Folate + NADH + H+ (R02235, EC 1.5.1.3). Catalysed by dihydrofolate reductase: dhfrIII.
  Folate => Tetrahydrofolate. Tetrahydrofolate + 2 NAD+ <=> Folate + 2 NADH + 2 H+ (R00937, EC 1.5.1.3). Catalysed by dihydrofolate reductase: dhfrIII.
  Tetrahydrofolate <=> THF-L-glutamate. ATP + Tetrahydrofolate + L-Glutamate <=> ADP + Orthophosphate + THF-L-glutamate (R00942, EC 6.3.2.17). Catalysed by dihydrofolate synthase / folylpolyglutamate synthase: fgs.
  Folate => Tetrahydrofolate. Tetrahydrofolate + 2 NADP+ <=> Folate + 2 NADPH + 2 H+ (R00940, EC 1.5.1.3). Catalysed by dihydrofolate reductase: dhfrIII.
  Dihydrofolate <=> Folate. Dihydrofolate + NADP+ <=> Folate + NADPH + H+ (R02236, EC 1.5.1.3). Catalysed by dihydrofolate reductase: dhfrIII.
  4a-Hydroxytetrahydrobiopterin => Dihydrobiopterin. 4a-Hydroxytetrahydrobiopterin <=> Dihydrobiopterin + H2O (R04734, EC 4.2.1.96). Catalysed by 4a-hydroxytetrahydrobiopterin dehydratase: phhB (NCTC13489_00522).
  7,8-Dihydrobiopterin => Tetrahydrobiopterin. Tetrahydrobiopterin + NADP+ <=> 7,8-Dihydrobiopterin + NADPH + H+ (R11765, EC 1.5.1.3, 1.5.1.33). Catalysed by dihydrofolate reductase: dhfrIII; pteridine reductase: folM (NCTC13489_01277).
  Chorismate => 4-Amino-4-deoxychorismate. Chorismate + L-Glutamine <=> 4-Amino-4-deoxychorismate + L-Glutamate (R01716, EC 2.6.1.85). Catalysed by para-aminobenzoate synthetase component I: pabB (NCTC13489_02005).
  Biopterin => Tetrahydrobiopterin. Tetrahydrobiopterin + 2 NADP+ <=> Biopterin + 2 NADPH + 2 H+ (R01812, EC 1.5.1.33). Catalysed by pteridine reductase: folM.
  Biopterin => 7,8-Dihydrobiopterin. 7,8-Dihydrobiopterin + NADP+ <=> Biopterin + NADPH + H+ (R12644, EC 1.5.1.33). Catalysed by pteridine reductase: folM.
  THF-polyglutamate <=> THF-polyglutamate. ATP + THF-polyglutamate(n) + L-Glutamate <=> ADP + Orthophosphate + THF-polyglutamate(n+1) (R04241, EC 6.3.2.17). Catalysed by dihydrofolate synthase / folylpolyglutamate synthase: fgs.

Name of this pathway: Folate biosynthesis - Kaistella antarctica
KEGG pathway cant00790
Class: Metabolism > Metabolism of cofactors and vitamins
